Regulon: PEQU_06648 targets
Species: Phalaenopsis equestris
Database: PlantRegMap

Genes with the motif in their promoter (391):
PEQU_00055, PEQU_00117, PEQU_00175, PEQU_00181, PEQU_00389, PEQU_00405, PEQU_00586, PEQU_00663, PEQU_00725, PEQU_00902, PEQU_01062, PEQU_01069, PEQU_01082, PEQU_01289, PEQU_01372, PEQU_01441, PEQU_01445, PEQU_01507, PEQU_01528, PEQU_01529, PEQU_01788, PEQU_01925, PEQU_01981, PEQU_02004, PEQU_02034,
PEQU_02130, PEQU_02379, PEQU_02413, PEQU_02465, PEQU_02466, PEQU_02501, PEQU_02509, PEQU_02524, PEQU_02721, PEQU_02773, PEQU_02775, PEQU_02821, PEQU_03058, PEQU_03071, PEQU_03167, PEQU_03183, PEQU_03260, PEQU_03262, PEQU_03803, PEQU_03810, PEQU_03825, PEQU_03976, PEQU_04093, PEQU_04123, PEQU_04148,
PEQU_04196, PEQU_04505, PEQU_04508, PEQU_04519, PEQU_04644, PEQU_04688, PEQU_04816, PEQU_04909, PEQU_04940, PEQU_05050, PEQU_05116, PEQU_05197, PEQU_05253, PEQU_05272, PEQU_05479, PEQU_05591, PEQU_05821, PEQU_05823, PEQU_05879, PEQU_05947, PEQU_05991, PEQU_05993, PEQU_06073, PEQU_06098, PEQU_06162,
PEQU_06205, PEQU_06329, PEQU_06382, PEQU_06426, PEQU_06500, PEQU_06512, PEQU_06605, PEQU_06717, PEQU_06771, PEQU_06793, PEQU_06814, PEQU_06934, PEQU_07104, PEQU_07183, PEQU_07237, PEQU_07243, PEQU_07307, PEQU_07312, PEQU_07476, PEQU_07489, PEQU_07491, PEQU_07548, PEQU_07560, PEQU_07562, PEQU_07679,
PEQU_07764, PEQU_07856, PEQU_07903, PEQU_07968, PEQU_08018, PEQU_08024, PEQU_08134, PEQU_08156, PEQU_08227, PEQU_08314, PEQU_08344, PEQU_08363, PEQU_08483, PEQU_08625, PEQU_08722, PEQU_08856, PEQU_08857, PEQU_09073, PEQU_09167, PEQU_09224, PEQU_09398, PEQU_09404, PEQU_09584, PEQU_09746, PEQU_09786,
PEQU_10084, PEQU_10338, PEQU_10423, PEQU_10702, PEQU_10817, PEQU_10823, PEQU_11070, PEQU_11085, PEQU_11094, PEQU_11101, PEQU_11193, PEQU_11397, PEQU_11504, PEQU_11542, PEQU_11807, PEQU_11815, PEQU_11883, PEQU_12076, PEQU_12100, PEQU_12228, PEQU_12315, PEQU_12317, PEQU_12478, PEQU_12745, PEQU_12780,
PEQU_12892, PEQU_12906, PEQU_13022, PEQU_13066, PEQU_13126, PEQU_13266, PEQU_13381, PEQU_13520, PEQU_13527, PEQU_13683, PEQU_13799, PEQU_13877, PEQU_13909, PEQU_13928, PEQU_13960, PEQU_14227, PEQU_14552, PEQU_14673, PEQU_14686, PEQU_14714, PEQU_14719, PEQU_14799, PEQU_14807, PEQU_14911, PEQU_14938,
PEQU_15015, PEQU_15024, PEQU_15206, PEQU_15305, PEQU_15470, PEQU_15501, PEQU_15551, PEQU_15580, PEQU_15674, PEQU_15922, PEQU_15989, PEQU_16073, PEQU_16087, PEQU_16125, PEQU_16195, PEQU_16258, PEQU_16449, PEQU_16715, PEQU_16719, PEQU_17287, PEQU_17315, PEQU_17335, PEQU_17350, PEQU_17440, PEQU_17479,
PEQU_17523, PEQU_17601, PEQU_17648, PEQU_17748, PEQU_17954, PEQU_17997, PEQU_18072, PEQU_18261, PEQU_18324, PEQU_18351, PEQU_18353, PEQU_18615, PEQU_18652, PEQU_18654, PEQU_18816, PEQU_18947, PEQU_18977, PEQU_19041, PEQU_19088, PEQU_19451, PEQU_19471, PEQU_19800, PEQU_19915, PEQU_19984, PEQU_20021,
PEQU_20113, PEQU_20289, PEQU_20395, PEQU_20420, PEQU_20473, PEQU_20645, PEQU_20782, PEQU_20818, PEQU_20880, PEQU_21059, PEQU_21432, PEQU_21477, PEQU_21539, PEQU_21807, PEQU_21856, PEQU_22020, PEQU_22176, PEQU_22308, PEQU_22449, PEQU_22539, PEQU_22589, PEQU_22671, PEQU_22701, PEQU_22851, PEQU_22920,
PEQU_22932, PEQU_22940, PEQU_23243, PEQU_23280, PEQU_23297, PEQU_23353, PEQU_23362, PEQU_23435, PEQU_23573, PEQU_23779, PEQU_23851, PEQU_24118, PEQU_24261, PEQU_24275, PEQU_24310, PEQU_24335, PEQU_24361, PEQU_24545, PEQU_24586, PEQU_24825, PEQU_24868, PEQU_25000, PEQU_25022, PEQU_25248, PEQU_25583,
PEQU_25681, PEQU_25843, PEQU_26212, PEQU_26234, PEQU_26235, PEQU_26246, PEQU_26410, PEQU_26471, PEQU_26583, PEQU_26618, PEQU_26842, PEQU_26855, PEQU_27046, PEQU_27175, PEQU_27274, PEQU_27298, PEQU_27693, PEQU_27927, PEQU_28089, PEQU_28111, PEQU_28506, PEQU_28554, PEQU_28847, PEQU_29280, PEQU_29501,
PEQU_29683, PEQU_29704, PEQU_29893, PEQU_29936, PEQU_30274, PEQU_30277, PEQU_30329, PEQU_30413, PEQU_30546, PEQU_30598, PEQU_30959, PEQU_31290, PEQU_31380, PEQU_31487, PEQU_31637, PEQU_31701, PEQU_31746, PEQU_31793, PEQU_31967, PEQU_32000, PEQU_32183, PEQU_32263, PEQU_32401, PEQU_32610, PEQU_32641,
PEQU_32703, PEQU_32706, PEQU_32877, PEQU_33066, PEQU_33086, PEQU_33087, PEQU_33147, PEQU_33270, PEQU_33516, PEQU_33540, PEQU_33546, PEQU_33631, PEQU_33975, PEQU_34145, PEQU_34153, PEQU_34288, PEQU_34377, PEQU_34385, PEQU_34512, PEQU_34875, PEQU_34921, PEQU_35299, PEQU_35329, PEQU_35452, PEQU_35560,
PEQU_35635, PEQU_35641, PEQU_35826, PEQU_35961, PEQU_36239, PEQU_36313, PEQU_36830, PEQU_36873, PEQU_37028, PEQU_37060, PEQU_37387, PEQU_37669, PEQU_37930, PEQU_37984, PEQU_38031, PEQU_38114, PEQU_38132, PEQU_38313, PEQU_38334, PEQU_38461, PEQU_38476, PEQU_38841, PEQU_39063, PEQU_39300, PEQU_39534,
PEQU_39677, PEQU_39735, PEQU_39769, PEQU_40159, PEQU_40365, PEQU_40483, PEQU_40537, PEQU_40976, PEQU_41049, PEQU_41050, PEQU_41376, PEQU_41420, PEQU_41521, PEQU_41670, PEQU_41989, PEQU_42096
